EMBL GEMs Spirochaeta thermophila DSM 6578: Purine and Pyrimidine Biosynthesis
Organism: Spirochaeta thermophila DSM 6578
23 reactions and 20 genes.
The model file names no subsystems; reactions are grouped by the subsystem or pathway that their identifiers have in BiGG, VMH, KEGG or MetaCyc, so a group may be only a fragment of its pathway.

1. Adenylosuccinate synthase, EC 6.3.4.4
   L-Aspartate + GTP + IMP → N6-(1,2-Dicarboxyethyl)-AMP + GDP + 2 H+ + Phosphate  (cytosol)
   Genes: WP_014624655.1

2. Adenylsuccinate lyase, EC 4.3.2.2
   N6-(1,2-Dicarboxyethyl)-AMP ⇌ AMP + Fumarate  (cytosol)
   Genes: WP_014624653.1

3. Adenylosuccinate lyase, EC 4.3.2.2
   (S)-2-[5-Amino-1-(5-phospho-D-ribosyl)imidazole-4-carboxamido]succinate ⇌ 5-Amino-1-(5-Phospho-D-ribosyl)imidazole-4-carboxamide + Fumarate  (cytosol)
   Genes: WP_014624653.1

4. Phosphoribosylaminoimidazolecarboxamide formyltransferase, EC 2.1.2.3
   10-Formyltetrahydrofolate + 5-Amino-1-(5-Phospho-D-ribosyl)imidazole-4-carboxamide ⇌ 5-Formamido-1-(5-phospho-D-ribosyl)imidazole-4-carboxamide + 5,6,7,8-Tetrahydrofolate  (cytosol)
   Genes: WP_014624648.1 or WP_014624649.1

5. IMP cyclohydrolase, EC 3.5.4.10
   H2O + IMP ⇌ 5-Formamido-1-(5-phospho-D-ribosyl)imidazole-4-carboxamide  (cytosol)
   Genes: WP_014624648.1 or WP_014624649.1

6. Phosphoribosylglycinamide formyltransferase, EC 2.1.2.2
   10-Formyltetrahydrofolate + N1-(5-Phospho-D-ribosyl)glycinamide ⇌ N2-Formyl-N1-(5-phospho-D-ribosyl)glycinamide + H+ + 5,6,7,8-Tetrahydrofolate  (cytosol)
   Genes: WP_014624898.1

7. Phosphoribosylformylglycinamidine synthase, EC 6.3.5.3
   ATP + N2-Formyl-N1-(5-phospho-D-ribosyl)glycinamide + L-Glutamine + H2O → ADP + 2-(Formamido)-N1-(5-phospho-D-ribosyl)acetamidine + L-Glutamate + H+ + Phosphate  (cytosol)
   Genes: WP_014624894.1

8. Phosphoribosylaminoimidazole synthase, EC 6.3.3.1
   ATP + 2-(Formamido)-N1-(5-phospho-D-ribosyl)acetamidine → ADP + 5-amino-1-(5-phospho-D-ribosyl)imidazole + 2 H+ + Phosphate  (cytosol)
   Genes: WP_014624897.1

9. Phosphoribosylaminoimidazole carboxylase, EC 6.3.4.18
   5-amino-1-(5-phospho-D-ribosyl)imidazole + ATP + Bicarbonate → 5-phosphoribosyl-5-carboxyaminoimidazole + ADP + H+ + Phosphate  (cytosol)
   Genes: WP_014625499.1

10. Phosphoribosylaminoimidazole carboxylase (mutase rxn), EC 5.4.99.18
   5-amino-1-(5-phospho-D-ribosyl)imidazole-4-carboxylate ⇌ 5-phosphoribosyl-5-carboxyaminoimidazole  (cytosol)
   Genes: WP_014625499.1

11. Aspartate carbamoyltransferase, EC 2.1.3.2
   L-Aspartate + Carbamoyl phosphate → N-Carbamoyl-L-aspartate + H+ + Phosphate  (cytosol)
   Genes: WP_014625040.1

12. Dihydroorotase, EC 3.5.2.3
   (S)-Dihydroorotate + H2O ⇌ N-Carbamoyl-L-aspartate + H+  (cytosol)
   Genes: WP_014625596.1

13. CTP synthase (glutamine), EC 6.3.4.2
   ATP + L-Glutamine + H2O + UTP → ADP + CTP + L-Glutamate + 2 H+ + Phosphate  (cytosol)
   Genes: WP_014625797.1

14. Dihydroorotic acid (menaquinone-8)
   (S)-Dihydroorotate + Menaquinone 8 → Menaquinol 8 + Orotate  (cytosol)
   Genes: WP_014625682.1 and WP_014625683.1

15. Orotate phosphoribosyltransferase, EC 2.4.2.10
   Orotidine 5'-phosphate + Diphosphate ⇌ Orotate + 5-Phospho-alpha-D-ribose 1-diphosphate  (cytosol)
   Genes: WP_014624531.1

16. Glutamine phosphoribosyldiphosphate amidotransferase, EC 2.4.2.14
   L-Glutamine + H2O + 5-Phospho-alpha-D-ribose 1-diphosphate → L-Glutamate + Diphosphate + 5-Phospho-beta-D-ribosylamine  (cytosol)
   Genes: WP_014624896.1

17. Phosphoribosylglycinamide synthase, EC 6.3.4.13
   ATP + Glycine + 5-Phospho-beta-D-ribosylamine ⇌ ADP + N1-(5-Phospho-D-ribosyl)glycinamide + H+ + Phosphate  (cytosol)
   Genes: WP_014624899.1

18. Dihydoorotic acid dehydrogenase  irreversible, EC 1.3.99.11
   (S)-Dihydroorotate + O2 → Hydrogen peroxide + Orotate  (cytosol)
   Genes: WP_014625682.1 and WP_014625683.1

19. IMP dehydrogenase, EC 1.1.1.205
   H2O + IMP + NAD+ → H+ + NADH + Xanthosine 5'-phosphate  (cytosol)
   Genes: WP_014624654.1 or WP_014625109.1

20. GMP synthase, EC 6.3.5.2
   ATP + Ammonium + Xanthosine 5'-phosphate → AMP + GMP + 2 H+ + Diphosphate  (cytosol)
   Genes: WP_014624656.1 or WP_081467741.1

21. GMP synthase, EC 6.3.5.2
   ATP + L-Glutamine + H2O + Xanthosine 5'-phosphate → AMP + L-Glutamate + GMP + 2 H+ + Diphosphate  (cytosol)
   Genes: WP_014624656.1 or WP_081467741.1

22. Orotidine-5'-phosphate decarboxylase, EC 4.1.1.23
   H+ + Orotidine 5'-phosphate → CO2 + UMP  (cytosol)
   Genes: WP_014624531.1

23. Phosphoribosylaminoimidazolesuccinocarboxamide synthase, EC 6.3.2.6
   5-amino-1-(5-phospho-D-ribosyl)imidazole-4-carboxylate + L-Aspartate + ATP → (S)-2-[5-Amino-1-(5-phospho-D-ribosyl)imidazole-4-carboxamido]succinate + ADP + H+ + Phosphate  (cytosol)